Pathway: Two-component system - Pseudorhodoplanes sinuspersici
KEGG pathway psin02020
Organism: Pseudorhodoplanes sinuspersici (Prokaryotes > Bacteria > Alphaproteobacteria > Pseudorhodoplanes)
Genes are placed on KEGG's reference pathway by orthology. The organism may not use every step.
Class: Environmental Information Processing > Signal transduction

Two-component signal transduction systems enable bacteria to sense, respond, and adapt to changes in their environment or in their intracellular state. Each two-component system consists of a sensor protein-histidine kinase (HK) and a response regulator (RR). In the prototypical two-component pathway, the sensor HK phosphorylates its own conserved His residue in response to a signal(s) in the environment. Subsequently, the phosphoryl group of HK is transferred onto a specific Asp residue on the RR. The activated RR can then effect changes in cellular physiology, often by regulating gene expression. Two-component pathways thus often enable cells to sense and respond to stimuli by inducing changes in transcription.

Interactions and regulation (reference wiring, genes placed by orthology)
  Orthophosphate is linked to CAK95_05880 [phoR] (relation type not given).
  CAK95_05880 [phoR] activates CAK95_05850 [phoB] by phosphorylation.
  CAK95_05850 [phoB] induces expression of CAK95_07925 [ALP].
  Potassium cation is linked to CAK95_01665 [envZ] (relation type not given).
  CAK95_01665 [envZ] activates CAK95_01660 [ompR] by phosphorylation.
  Potassium cation activates CAK95_27545 [kdpD].
  CAK95_27545 [kdpD] activates CAK95_27540 [kdpE] by phosphorylation.
  CAK95_27540 [kdpE] induces expression of CAK95_27560 [kdpA], CAK95_27555 [kdpB] and CAK95_27550 [kdpC].

Genes
  CAK95_05880: two-component sensor histidine kinase [K07636; EC 2.7.13.3]
  CAK95_05850: phosphate regulon transcriptional regulatory protein PhoB [K07657]
  CAK95_07925: alkaline phosphatase [K01077; EC 3.1.3.1]
  CAK95_07930: alkaline phosphatase [K01113; EC 3.1.3.1]
  [EC:3.1.3.1]
  CAK95_05875: phosphate ABC transporter substrate-binding protein [K02040]
  CAK95_11245: phosphate ABC transporter substrate-binding protein PstS [K02040]
  CAK95_01665: two-component sensor histidine kinase [K07638; EC 2.7.13.3]
  CAK95_01660: DNA-binding response regulator [K07659]
  CAK95_14615: serine protease [K04771; EC 3.4.21.107]
  CAK95_19160: serine peptidase [K04771; EC 3.4.21.107]
  CAK95_15475: efflux transporter periplasmic adaptor subunit [K07799]
  CAK95_16025: hypothetical protein [K07799]
  CAK95_19550: hypothetical protein [K07799]
  CAK95_23940: efflux transporter periplasmic adaptor subunit [K07799]
  CAK95_15480: acriflavine resistance protein
  CAK95_16030: acriflavine resistance protein
  CAK95_23935: acriflavine resistance protein
  CAK95_19660: hypothetical protein [K07798]
  CAK95_19665: CusA/CzcA family heavy metal efflux RND transporter [K07787]
  CAK95_18130: hypothetical protein [K02406]
  CAK95_18135: hypothetical protein [K02406]
  CAK95_20080: flagellar motor protein PomA [K02556]
  CAK95_27545: two-component sensor histidine kinase [K07646; EC 2.7.13.3]
  CAK95_27540: DNA-binding response regulator [K07667]
  CAK95_27560: potassium-transporting ATPase subunit KdpA [K01546]
  CAK95_27555: potassium-transporting ATPase subunit [K01547; EC 7.2.2.6]
  CAK95_27550: potassium-transporting ATPase subunit [K01548]

Compounds on the reference map, across all species
Oxygen; Orthophosphate; L-Glutamate; D-Glucose; Manganese; Oxaloacetate; Zinc cation; Succinate; L-Aspartate; L-Glutamine; Copper; Nitrite; D-Glucose 6-phosphate; Fumarate; (S)-Malate; Citrate; Acetoacetate; CO; Potassium cation; Nitrate; Hydrogen; Nickel; Magnesium cation; Ubiquinone; Nitric oxide; L-Noradrenaline; Nitrogen; L-Adrenaline; Menaquinone; L-Fucose; Trimethylamine N-oxide; Bacitracin; Tetrathionate; (3R)-3-Hydroxydodecanoyl-[acyl-carrier protein]; 2-Demethylmenaquinone; Fe-enterobactin; Vancomycin; Lead; Polymyxin B; N-(3-(S)-Hydroxybutyryl)homoserine lactone; 3-Hydroxy-palmitic acid methyl ester; Ramoplanin A2; Colistin sulfate; Fe3+; AI-2; 3',5'-Cyclic diGMP; CAI-1; 12-Methyltetradecanoic acid; cis-11-Methyl-2-dodecenoic acid; AIP-1; CSP; AIP-2; AIP-3; AIP-4; AgrD1 peptide

Related pathways
  Oxidative phosphorylation; Peptidoglycan biosynthesis; Nitrogen metabolism; Bacterial chemotaxis; Flagellar assembly; Bacterial secretion system
